Organism: Mucilaginibacter gossypiicola. Proteins placed by automatic annotation (unreviewed entries).

Sub-pathway: heme O from protoheme
Step 1 of 1: heme o synthase (EC 2.5.1.141). Genes: ctaB (SAMN05192574_106150, A0A1H8MYH9)
  heme b + (2E,6E)-farnesyl diphosphate + H2O = Fe(II)-heme o + diphosphate [RHEA:28070]

Pathway: heme O biosynthesis (porphyrin-containing compound metabolism) in Mucilaginibacter gossypiicola.
